Organism: Pontibacter korlensis X14-1T, genome GCF_000973725.1 (Bacteroidota); 12 of 16 orthologous groups of one pathway present.

- GltA, Citrate synthase (COG0372; EC 2.3.3.16): PKOR_RS15175 (WP_046311826.1, 428 aa)
  oxaloacetate + acetyl-CoA + H2O = citrate + CoA + H(+)
- AcnA, Aconitase A (COG1048; EC 4.2.1.3): PKOR_RS21965 (WP_046313534.1, 759 aa)
  citrate = D-threo-isocitrate
- IcdM, Isocitrate dehydrogenase (COG2838; EC 1.1.1.42): PKOR_RS03485 (WP_046309149.1, 742 aa)
  D-threo-isocitrate + NADP(+) = 2-oxoglutarate + CO2 + NADPH
- LeuB, Isocitrate dehydrogenase (COG0473; EC 1.1.1.42): PKOR_RS06840 (WP_046309897.1, 332 aa), PKOR_RS17080 (WP_046312350.1, 372 aa)
  D-threo-isocitrate + NADP(+) = 2-oxoglutarate + CO2 + NADPH
- SucA, 2-oxoglutarate dehydrogenase complex, dehydrogenase (E1) component (COG0567; EC 1.2.4.2): PKOR_RS07595 (WP_046310027.1, 919 aa)
  N(6)-[(R)-lipoyl]-L-lysyl-[protein] + 2-oxoglutarate + H(+) = N(6)-[(R)-S(8)-succinyldihydrolipoyl]-L-lysyl-[protein] + CO2
- SucD, Succinyl-CoA synthetase, alpha subunit (COG0074; EC 6.2.1.5): PKOR_RS02690 (WP_046308995.1, 296 aa)
  succinate + ATP + CoA = succinyl-CoA + ADP + phosphate
- SucC, Succinyl-CoA synthetase, beta subunit (COG0045; EC 6.2.1.5): PKOR_RS21810 (WP_046313516.1, 398 aa)
  succinate + ATP + CoA = succinyl-CoA + ADP + phosphate
- SdhA, Succinate dehydrogenase, flavoprotein subunit (COG1053; EC 1.3.5.1): PKOR_RS22040 (WP_046313548.1, 644 aa)
  a quinone + succinate = fumarate + a quinol
- SdhB/FrdB, Succinate dehydrogenase, Fe-S protein subunit (COG0479; EC 1.3.5.1): PKOR_RS22045 (WP_046313549.1, 250 aa)
  a quinone + succinate = fumarate + a quinol
- FumC, Fumarase hydratase, class II (COG0114; EC 4.2.1.2): PKOR_RS06215 (WP_046309748.1, 465 aa)
  (S)-malate = fumarate + H2O
- Mdh, Malate dehydrogenase (COG0039; EC 1.1.1.37): PKOR_RS02220 (WP_046308888.1, 313 aa)
  (S)-malate + NAD(+) = oxaloacetate + NADH + H(+)
- AllD, Malate dehydrogenase (COG2055; EC 1.1.1.37): PKOR_RS07145 (WP_046309961.1, 327 aa), PKOR_RS08645 (WP_046310202.1, 355 aa)
  (S)-malate + NAD(+) = oxaloacetate + NADH + H(+)
Not found in this genome: AcnB (COG1049), Icd (COG0538), TtdA (COG1951), FumA (COG1838)

Pathway or system: TCA cycle.
